Organism: Digitaria exilis
Source: MapMan bin assignment (PLAZA 5.0)

Component SMG1 (2):
Dexi9B01G0009100, Dexi9A01G0009420

Component SMG8 (2):
Dexi1A01G0032010, Dexi1B01G0030980

Component SMG9 (2):
Dexi4A01G0000970, Dexi4B01G0001100

MapMan bin: Protein biosynthesis > mRNA quality control > NMD Nonsense-Mediated Decay > SMG1C protein kinase complex
Identifier: 17.3.2.2
Parent bin: Protein biosynthesis > mRNA quality control > NMD Nonsense-Mediated Decay
Child terms with annotated genes: Protein biosynthesis > mRNA quality control > NMD Nonsense-Mediated Decay > SMG1C protein kinase complex > kinase component SMG1 (2); Protein biosynthesis > mRNA quality control > NMD Nonsense-Mediated Decay > SMG1C protein kinase complex > component SMG8 (2); Protein biosynthesis > mRNA quality control > NMD Nonsense-Mediated Decay > SMG1C protein kinase complex > component SMG9 (2)
